A KEGG organism pathway
Organism: Mycoplasmopsis citelli (Prokaryotes > Bacteria > Mycoplasmatota > Mycoplasmopsis)
Genes are placed on KEGG's reference pathway by orthology. The organism may not use every step.
Only part of this genome's gene assignments is listed here.

Reaction sequence 1 (genes listed for only part of it)
(1) L-Methionine => S-Adenosyl-L-methionine. Orthophosphate + Diphosphate + S-Adenosyl-L-methionine <=> ATP + L-Methionine + H2O (R00177, EC 2.5.1.6). Catalysed by S-adenosylmethionine synthetase: metK (NCTC10181_00332).
(2) S-Adenosyl-L-methionine => S-Adenosyl-L-homocysteine. S-Adenosyl-L-methionine + DNA cytosine <=> S-Adenosyl-L-homocysteine + 5-Methylcytosine in DNA (R04858, EC 2.1.1.37). Catalysed by DNA (cytosine-5)-methyltransferase 1: dcm_2 (NCTC10181_00518).
(3) S-Adenosyl-L-homocysteine => L-Homocysteine. Reaction R00192.
(4) L-Serine + L-Homocysteine => L-Cystathionine. Reaction R01290.

Further reactions
* Mercaptopyruvate => 3-Mercaptolactate. 3-Mercaptolactate + NAD+ <=> Mercaptopyruvate + NADH + H+ (R03104, EC 1.1.1.27). Catalysed by L-lactate dehydrogenase: ldh (NCTC10181_00576).
* L-Methionine S-oxide => L-Methionine. L-Methionine + Thioredoxin disulfide + H2O <=> L-Methionine S-oxide + Thioredoxin (R02025, EC 1.8.4.14). Catalysed by L-methionine (R)-S-oxide reductase: msrC (NCTC10181_00525).

This pathway is Cysteine and methionine metabolism - Mycoplasmopsis citelli.
KEGG pathway mcit00270
Class: Metabolism > Amino acid metabolism

Cysteine and methionine are sulfur-containing amino acids. Cysteine is synthesized from serine through different pathways in different organism groups. In bacteria and plants, cysteine is converted from serine (via acetylserine) by transfer of hydrogen sulfide. In animals, methionine-derived homocysteine is used as sulfur source and its condensation product with serine (cystathionine) is converted to cysteine. Cysteine is metabolized to pyruvate in multiple routes. Methionine is an essential amino acid, which animals cannot synthesize. In bacteria and plants, methionine is synthesized from aspartate. S-Adenosylmethionine (SAM), synthesized from methionine and ATP, is a methyl group donor in many important transfer reactions including DNA methylation for regulation of gene expression. SAM may also be used to regenerate methionine in the methionine salvage pathway.
